UMP biosynthesis via de novo pathway in Clostridium liquoris

Class: Pyrimidine metabolism. Proteins placed by automatic annotation (unreviewed entries).

Sub-pathway: (S)-dihydroorotate from bicarbonate
Step 1 of 3: carbamoyl-phosphate synthase (glutamine-hydrolyzing) (EC 6.3.5.5); glutaminase (EC 3.5.1.2). Genes: carA (CLLI_05560, A0A2T0B8I5)
  hydrogencarbonate + L-glutamine + 2 ATP + H2O = carbamoyl phosphate + L-glutamate + 2 ADP + phosphate + 2 H(+) [RHEA:18633]
  L-glutamine + H2O = L-glutamate + NH4(+) [RHEA:15889]
Step 1 of 3: carbamoyl-phosphate synthase (glutamine-hydrolyzing) (EC 6.3.5.5); carbamoyl-phosphate synthase (ammonia) (EC 6.3.4.16). Genes: carB (CLLI_05550, A0A2T0B8F0)
  hydrogencarbonate + L-glutamine + 2 ATP + H2O = carbamoyl phosphate + L-glutamate + 2 ADP + phosphate + 2 H(+) [RHEA:18633]
  hydrogencarbonate + NH4(+) + 2 ATP = carbamoyl phosphate + 2 ADP + phosphate + 2 H(+) [RHEA:18029]
Step 2 of 3: aspartate carbamoyltransferase (EC 2.1.3.2). Genes: pyrB (CLLI_11490, A0A2T0B5L2)
  carbamoyl phosphate + L-aspartate = N-carbamoyl-L-aspartate + phosphate + H(+) [RHEA:20013]
Step 3 of 3: dihydroorotase (EC 3.5.2.3). Genes: pyrC (CLLI_11510, A0A2T0B5C3)
  (S)-dihydroorotate + H2O = N-carbamoyl-L-aspartate + H(+) [RHEA:24296]

Sub-pathway: orotate from (S)-dihydroorotate (NAD(+) route)
Step 1 of 1: dihydroorotate dehydrogenase (NAD(+)) (EC 1.3.1.14). Genes: pyrD (CLLI_11540, A0A2T0B5E9)
  (S)-dihydroorotate + NAD(+) = orotate + NADH + H(+) [RHEA:13513]
  (S)-dihydroorotate + A = orotate + AH2 [RHEA:18073]

Sub-pathway: UMP from orotate
Step 1 of 2: orotate phosphoribosyltransferase (EC 2.4.2.10). Genes: pyrE (CLLI_11550, A0A2T0B5K5)
  orotidine 5'-phosphate + diphosphate = orotate + 5-phospho-alpha-D-ribose 1-diphosphate [RHEA:10380]
Step 2 of 2: orotidine-5'-phosphate decarboxylase (EC 4.1.1.23). Genes: pyrF (CLLI_11520, A0A2T0B5C9)
  orotidine 5'-phosphate + H(+) = UMP + CO2 [RHEA:11596]

Not placed at a step:
Other members. Genes: pyrK_3 (CLLI_11530, A0A2T0B5B7)
